map04900 - Bombus vosnesenskii (yellow-faced bumblebee)
KEGG pathway bvk04900
Organism: Bombus vosnesenskii (yellow-faced bumblebee) (Eukaryotes > Animals > Insects > Hymenoptera)
Projected from a reference pathway through KEGG orthologs, so not all of it need apply to this organism.

## Genes
  Sptr (117241643): sepiapterin reductase [K00072; EC 1.1.1.153]
  Dhpr (117240234): dihydropteridine reductase [K00357; EC 1.5.1.34]
  ple (117235037): tyrosine 3-monooxygenase isoform X1 [K00501; EC 1.14.16.2]
  Pi3K92E (117236348): phosphatidylinositol 4,5-bisphosphate 3-kinase catalytic subunit delta isoform [K00922; EC 2.7.1.153]
  117231154: lipase 3-like [K01052; EC 3.1.1.13]
  117236472: lipase 3-like [K01052; EC 3.1.1.13]
  117239154: lipase 3-like isoform X1 [K01052; EC 3.1.1.13]
  117231668: neuroendocrine convertase 1-like [K01359; EC 3.4.21.93]
  Ddc (117242800): aromatic-L-amino-acid decarboxylase [K01593; EC 4.1.1.28, 4.1.1.105]
  117242860: 3,4-dihydroxyphenylacetaldehyde synthase 2-like [K01593; EC 4.1.1.28, 4.1.1.105]
  purple (117239621): 6-pyruvoyl tetrahydrobiopterin synthase isoform X1 [K01737; EC 4.2.3.12, 4.1.2.50]
  Pi3K21B (117237500): uncharacterized protein LOC117237500 isoform X1 [K02649]
  117234091: protein kinase shaggy-like isoform X1 [K03083; EC 2.7.11.26]
  117235133: heat shock 70 kDa protein cognate 4-like isoform X1 [K03283]
  Hsc70-4 (117238264): heat shock 70 kDa protein cognate 4 [K03283]
  117240226: LOW QUALITY PROTEIN: heat shock 70 kDa protein cognate 4-like [K03283]
  Hsp90 (117235089): heat shock protein 83-like [K04079]
  117240806: heat shock protein 83 [K04079]
  117237065: LOW QUALITY PROTEIN: histamine H2 receptor-like [K04141]
  Dop2R (117230328): dopamine D2-like receptor isoform X1 [K04145]
  117230462: tachykinin-like peptides receptor 99D isoform X1 [K04224]
  TkR86C (117242714): tachykinin-like peptides receptor 86C isoform X1 [K04224]
  117237091: uncharacterized protein LOC117237091 [K04282]
  ETHR (117233851): growth hormone secretagogue receptor type 1 isoform X1 [K04284]
  Dsor1 (117236396): dual specificity mitogen-activated protein kinase kinase dSOR1 [K04368; EC 2.7.12.2]
  rl (117235423): mitogen-activated protein kinase 1 [K04371; EC 2.7.11.24]
  crc (117243648): activating transcription factor of chaperone isoform X1 [K04374]
  hop (117239098): tyrosine-protein kinase hopscotch isoform X1 [K04447; EC 2.7.10.2]
  Jra (117234017): transcription factor AP-1 [K04448]
  Akt (117231531): RAC serine/threonine-protein kinase [K04456; EC 2.7.11.1]
  117236936: histone acetyltransferase p300 isoform X1 [K04498; EC 2.3.1.48]
  Med (117230608): mothers against decapentaplegic homolog 4 isoform X1 [K04501]
  Galphao (117237634): guanine nucleotide-binding protein G(o) subunit alpha [K04534]
  Gbeta13F (117243391): guanine nucleotide-binding protein G(I)/G(S)/G(T) subunit beta-1 [K04536]
  Gbeta5 (117235068): guanine nucleotide-binding protein subunit beta-5 [K04539]
  Ggamma30A (117242493): guanine nucleotide-binding protein subunit gamma-e [K04547]
  Dh44-R1 (117239583): diuretic hormone receptor-like isoform X1 [K04578]
  Galphai (117235013): guanine nucleotide-binding protein G(i) subunit alpha [K04630]
  Galphas (117238113): guanine nucleotide-binding protein G(s) subunit alpha [K04632]
  Galphaq (117242948): guanine nucleotide-binding protein G(q) subunit alpha isoform X1 [K04634]
  Smr (117238377): uncharacterized protein LOC117238377 isoform X1 [K04650]
  sax (117234723): activin receptor type-1 isoform X1 [K04675; EC 2.7.11.30]
  Ca-alpha1D (117237686): muscle calcium channel subunit alpha-1 isoform X1 [K04851]
  Ca-alpha1T (117231425): LOW QUALITY PROTEIN: voltage-dependent T-type calcium channel subunit alpha-1G [K04854]
  slo (117231902): calcium-activated potassium channel slowpoke isoform X1 [K04936]
  117230560: short transient receptor potential channel 4-like [K04967]
  Trpgamma (117236799): transient receptor potential-gamma protein isoform X1 [K04967]
  trp (117238520): transient receptor potential protein [K04967]
  Grd (117234385): gamma-aminobutyric acid receptor alpha-like [K05175]
  117239059: gamma-aminobutyric acid receptor alpha-like [K05175]
  Rdl (117235095): gamma-aminobutyric acid receptor subunit beta isoform X1 [K05181]
  Lcch3 (117239043): gamma-aminobutyric acid receptor subunit beta-like [K05181]
  117236958: glutamate receptor ionotropic, delta-2-like [K05197]
  GluRIB (117235031): glutamate receptor 1 isoform X1 [K05199]
  Nmdar1 (117235864): glutamate [NMDA] receptor subunit 1 isoform X1 [K05208]
  Nmdar2 (117242097): glutamate receptor ionotropic, NMDA 2B isoform X1 [K05210]
  117242586: uncharacterized protein LOC117242586 isoform X1 [K05213]
  117234986: insulin-like growth factor I, juvenile form [K05459]
  117230326: 1-phosphatidylinositol 4,5-bisphosphate phosphodiesterase-like isoform X1 [K05858; EC 3.1.4.11]
  117237753: 1-phosphatidylinositol 4,5-bisphosphate phosphodiesterase-like [K05858; EC 3.1.4.11]
  Plc21C (117238098): 1-phosphatidylinositol 4,5-bisphosphate phosphodiesterase classes I and II isoform X1 [K05858; EC 3.1.4.11]
  CrebB (117233794): cyclic AMP-responsive element-binding protein 1 isoform X1 [K05870]
  HDAC1 (117238190): histone deacetylase HDAC1 [K06067; EC 3.5.1.98]
  Hsl (117234575): hormone-sensitive lipase [K07188; EC 3.1.1.79]
  SREBP (117239866): sterol regulatory element-binding protein 1 [K07197]
  Tor (117231408): serine/threonine-protein kinase mTOR isoform X1 [K07203; EC 2.7.11.1]
  117232016: tubulin beta chain-like [K07375]
  117232017: tubulin beta-1 chain [K07375]
  117232018: tubulin beta chain-like [K07375]
  Adcy2 (117238217): adenylate cyclase type 2 isoform X1 [K08042; EC 4.6.1.1]
  Ac3 (117236364): adenylate cyclase type 3 [K08043; EC 4.6.1.1]
  117242346: adenylate cyclase type 6 [K08045; EC 4.6.1.1]
  Adcy8 (117233726): adenylyl cyclase 78C-like isoform X1 [K08048; EC 4.6.1.1]
  Ac13E (117231486): adenylate cyclase type 9 isoform X1 [K08049; EC 4.6.1.1]
  kar (117231184): monocarboxylate transporter 10 isoform X1 [K08187]
  Hr38 (117231581): nuclear receptor subfamily 4 group A member 2-like isoform X1 [K08558]
  CrebA (117234978): cyclic AMP-responsive element-binding protein 3-like protein 2 [K09048]
  117243069: uncharacterized protein LOC117243069 [K09048]
  117234452: GATA-binding factor A-like [K09183]
  117234517: transcription factor GATA-6-like isoform X1 [K09183]
  117230507: dendritic arbor reduction protein 1-like isoform X1 [K09203]
  117232539: homeobox protein Nkx-2.4-like [K09342]
  Lim3 (117242812): LIM/homeobox protein Lhx3-like isoform X1 [K09374]
  117242441: forkhead box protein D1-like isoform X1 [K09405]
  CycD (117234950): G1/S-specific cyclin-D2 [K10151]
  Stat92E (117230840): signal transducer and activator of transcription 5B isoform X1 [K11224]
  117242793: nuclear receptor coactivator 2-like isoform X1 [K11255]
  117243426: estradiol 17-beta-dehydrogenase 8 [K13370; EC 1.1.1.62, 1.1.1.239]
  Duox (117235941): dual oxidase isoform X1 [K13411; EC 1.6.3.1, 1.11.1.-]
  put (117240391): activin receptor type-2A isoform X1 [K13596; EC 2.7.11.30]
  dsb (117242875): scavenger receptor class B member 1 [K13885]
  MED1 (117231157): mediator of RNA polymerase II transcription subunit 1 isoform X1 [K15144]
  MED14 (117239061): mediator of RNA polymerase II transcription subunit 14 [K15156]
  chico (117233579): insulin receptor substrate 1-B isoform X1 [K16172]
  bmm (117234400): 1-acylglycerol-3-phosphate O-acyltransferase Pnpla3 isoform X1 [K16816; EC 3.1.1.3]
  117236484: GATA-binding factor C-like isoform X1 [K17894]
  117232400: transcription factor Sox-10-like isoform X1 [K18435]
  Actbeta (117232049): inhibin beta chain [K22687]
  Smox (117239368): mothers against decapentaplegic homolog 3 [K23605]
